2490855.3 (emmamglass/ProbioticsAndWomensHealth): genome-scale metabolic model of Lachnoanaerobaculum gingivalis
File 2490855.3.sbml in the GitHub repository emmamglass/ProbioticsAndWomensHealth.

The model has 1063 reactions, 1154 metabolites and 809 genes. Metabolites by compartment: cytosol 1106, extracellular 48.
The model file names no subsystems; reactions are grouped by the subsystem or pathway that their identifiers have in BiGG, VMH, KEGG or MetaCyc, so a group may be only a fragment of its pathway.

Subsystems (reactions, genes):
- Reactions with no subsystem: 93, 124
- Purine metabolism: 73, 84
- Pyrimidine metabolism: 58, 41
- Exchange and demand reactions: 49, 0
- Transport: 41, 0
- Porphyrin and chlorophyll metabolism: 40, 37
- Fatty acid biosynthesis: 36, 15
- Glycolysis / Gluconeogenesis: 28, 37
- Cysteine and methionine metabolism: 26, 30
- Arginine and proline metabolism: 25, 28
- Amino sugar and nucleotide sugar metabolism: 23, 26
- Phenylalanine, tyrosine and tryptophan biosynthesis: 22, 31
- Galactose metabolism: 21, 26
- Pentose and glucuronate interconversions: 20, 20
- Pentose phosphate pathway: 18, 28
- Glycine, serine and threonine metabolism: 17, 20
- Valine, leucine and isoleucine biosynthesis: 16, 9
- Glycerophospholipid metabolism: 16, 15
- One carbon pool by folate: 16, 14
- Fructose and mannose metabolism: 16, 21
- Nicotinate and nicotinamide metabolism: 15, 16
- Starch and sucrose metabolism: 15, 30
- Alanine, aspartate and glutamate metabolism: 14, 19
- Valine, leucine and isoleucine degradation: 13, 8
- Terpenoid backbone biosynthesis: 12, 13
- Lysine biosynthesis: 12, 19
- Pantothenate and CoA biosynthesis: 12, 13
- Propanoate metabolism: 11, 13
- Pyruvate metabolism: 10, 17
- Methane metabolism: 10, 16
- Phenylalanine metabolism: 10, 17
- Drug metabolism - other enzymes: 10, 11
- Ubiquinone and other terpenoid-quinone biosynthesis: 10, 7
- Thiamine metabolism: 9, 10
- Fatty Acid Degradation: 9, 14
- Lipopolysaccharide biosynthesis: 8, 9
- Fatty acid elongation: 8, 2
- Peptidoglycan biosynthesis: 8, 8
- Tryptophan metabolism: 8, 10
- Selenocompound metabolism: 8, 20
- Folate biosynthesis: 8, 7
- Citrate cycle (TCA cycle): 7, 9
- Vitamin B6 metabolism: 7, 4
- Glycerolipid metabolism: 7, 10
- Histidine metabolism: 7, 7
- Riboflavin metabolism: 6, 8
- Lysine degradation: 6, 8
- Butanoate metabolism: 6, 7
- Chlorocyclohexane and chlorobenzene degradation: 6, 2
- Glucosinolate biosynthesis: 6, 1
- Glyoxylate and dicarboxylate metabolism: 5, 6
- Glutathione metabolism: 5, 5
- Streptomycin biosynthesis: 5, 11
- Nitrogen metabolism: 5, 10
- Biotin metabolism: 4, 4
- beta-Alanine metabolism: 4, 5
- Chloroalkane and chloroalkene degradation: 4, 7
- Aminobenzoate degradation: 4, 9
- D-Alanine metabolism: 3, 4
- D-Glutamine and D-glutamate metabolism: 3, 3
- Sphingolipid metabolism: 3, 7
- Sulfur metabolism: 3, 4
- fatty acid beta-oxidation II (peroxisome): 3, 6
- Carbon fixation pathways in prokaryotes: 3, 3
- Carotenoid biosynthesis: 3, 1
- Arachidonic acid metabolism: 2, 2
- Cyanoamino acid metabolism: 2, 6
- Phenylpropanoid biosynthesis: 2, 7
- Biosynthesis of vancomycin group antibiotics: 2, 2
- Fluorobenzoate degradation: 2, 1
- Toluene degradation: 2, 1
- molybdenum cofactor biosynthesis: 2, 5
- Limonene and pinene degradation: 2, 3
- Carbon fixation in photosynthetic organisms: 2, 4
- Ascorbate and aldarate metabolism: 2, 3
- Naphthalene degradation: 2, 2
- Tyrosine metabolism: 2, 2
- Taurine and hypotaurine metabolism: 2, 2
- Ether lipid metabolism: 2, 1
- Benzoate degradation: 2, 2
- capsaicin biosynthesis: 2, 0
- Biosynthesis of unsaturated fatty acids: 1, 3
- beta-alanine biosynthesis II: 1, 1
- Inositol phosphate metabolism: 1, 1
- superpathway of seleno-compound metabolism: 1, 1
- glycerol degradation V: 1, 5
- Geraniol degradation: 1, 1
- Caprolactam degradation: 1, 2
- N-Glycan biosynthesis: 1, 5
- Biosynthesis of siderophore group nonribosomal peptides: 1, 1
- lactose degradation II: 1, 2
- Biosynthesis of 12-, 14- and 16-membered macrolides: 1, 1
- cyanate degradation: 1, 2
- Polyketide sugar unit biosynthesis: 1, 1
- Styrene degradation: 1, 4
- Steroid degradation: 1, 1
- Tropane, piperidine and pyridine alkaloid biosynthesis: 1, 1
- Isoflavonoid biosynthesis: 1, 1
- C5-Branched dibasic acid metabolism: 1, 1
- Biosynthesis of type II polyketide products: 1, 1
- Synthesis and degradation of ketone bodies: 1, 1
- S-methyl-5'-thioadenosine degradation III: 1, 1
- Flavone and flavonol biosynthesis: 1, 1
- Glycosphingolipid biosynthesis - ganglio series: 1, 1
- Steroid hormone biosynthesis: 1, 1
- Biosynthesis of ansamycins: 1, 1
- Biosynthesis of type II polyketide backbone: 1, 1
- acetyl-CoA fermentation to butanoate II: 1, 1
- Phosphonate and phosphinate metabolism: 1, 1
- citrate lyase activation: 1, 1
- L-lysine biosynthesis I: 1, 0
- nitrite-dependent anaerobic methane oxidation: 1, 0
- oleoresin monoterpene volatiles biosynthesis: 1, 0
- 4-aminophenol degradation: 1, 0
- Bisphenol degradation: 1, 0
- poly(ribitol phosphate) wall teichoic acid biosynthesis I (B. subtilis): 1, 0
- enterobacterial common antigen biosynthesis: 1, 0
- Monoterpenoid biosynthesis: 1, 0
- iron reduction and absorption: 1, 0
- nitrate reduction I (denitrification): 1, 0
- rubber biosynthesis: 1, 0
- L-methionine biosynthesis IV (archaea): 1, 0
- 1,3-propanediol biosynthesis (engineered): 1, 0

Biomass reaction Biomass Reaction: 0.4 Protein biosynthesis + 0.15 RNA transcription + 0.05 DNA replication + 0.05 Lipid + 0.2 Cell Wall polymer + 0.2 Cofactor Pool + 20 H2O + 20 ATP => Biomass + 20 ADP + 20 Phosphate